Organism: Leifsonia shinshuensis. Proteins placed by automatic annotation (unreviewed entries).

Member: glycine hydroxymethyltransferase (EC 2.1.2.1). Genes: glyA (HNR13_001444, A0A853CR48)
  (6R)-5,10-methylene-5,6,7,8-tetrahydrofolate + glycine + H2O = (6S)-5,6,7,8-tetrahydrofolate + L-serine [RHEA:15481]
Member: methylenetetrahydrofolate reductase (NADH) (EC 1.5.1.54); methylenetetrahydrofolate reductase [NAD(P)H] (EC 1.5.1.20). Genes: HNR13_001930 (A0A853CUQ9), HNR13_003914 (A0A853CYF7)
  (6S)-5-methyl-5,6,7,8-tetrahydrofolate + NAD(+) = (6R)-5,10-methylene-5,6,7,8-tetrahydrofolate + NADH + H(+) [RHEA:19821]
Member: methenyltetrahydrofolate cyclohydrolase (EC 3.5.4.9); methylenetetrahydrofolate dehydrogenase (NADP(+)) (EC 1.5.1.5). Genes: folD (HNR13_001445, A0A853CS18)
  (6R)-5,10-methenyltetrahydrofolate + H2O = (6R)-10-formyltetrahydrofolate + H(+) [RHEA:23700]
  (6R)-5,10-methylene-5,6,7,8-tetrahydrofolate + NADP(+) = (6R)-5,10-methenyltetrahydrofolate + NADPH [RHEA:22812]

Pathway: tetrahydrofolate interconversion (one-carbon metabolism) in Leifsonia shinshuensis.
